# Glycolysis / Gluconeogenesis - Altererythrobacter arenosus
KEGG pathway altc00010
Organism: Altererythrobacter arenosus (Prokaryotes > Bacteria > Alphaproteobacteria > Altererythrobacter)
Projected from a reference pathway through KEGG orthologs, so not all of it need apply to this organism.
Only part of this genome's gene assignments is listed here.
Class: Metabolism > Carbohydrate metabolism

[Glycolysis, core module involving three-carbon compounds (module M00002, complete in this genome)]
Step 1: Glycerone phosphate <=> D-Glyceraldehyde 3-phosphate. D-Glyceraldehyde 3-phosphate <=> Glycerone phosphate (R01015, EC 5.3.1.1). Catalysed by triosephosphate isomerase (TIM): tpiA (P7228_14150).
Step 2: D-Glyceraldehyde 3-phosphate <=> 3-Phospho-D-glyceroyl phosphate. D-Glyceraldehyde 3-phosphate + Orthophosphate + NAD+ <=> 3-Phospho-D-glyceroyl phosphate + NADH + H+ (R01061, EC 1.2.1.12). Catalysed by glyceraldehyde 3-phosphate dehydrogenase (phosphorylating): gap (P7228_12895).
Step 3: 3-Phospho-D-glyceroyl phosphate <=> 3-Phospho-D-glycerate. Reaction R01512.
Step 4: 3-Phospho-D-glycerate <=> 2-Phospho-D-glycerate. 2-Phospho-D-glycerate <=> 3-Phospho-D-glycerate (R01518, EC 5.4.2.11). Catalysed by 2,3-bisphosphoglycerate-dependent phosphoglycerate mutase: gpmA (P7228_06790).
Step 5: 2-Phospho-D-glycerate <=> Phosphoenolpyruvate. 2-Phospho-D-glycerate <=> Phosphoenolpyruvate + H2O (R00658, EC 4.2.1.11). Catalysed by enolase 1/2/3: eno (P7228_13450).
Step 6: Phosphoenolpyruvate => Pyruvate. ATP + Pyruvate <=> ADP + Phosphoenolpyruvate (R00200, EC 2.7.1.40). Catalysed by pyruvate kinase: pyk (P7228_07705).

[Glycolysis (Embden-Meyerhof pathway), glucose => pyruvate (module M00001, partly present)]
Step 1: alpha-D-Glucose => alpha-D-Glucose 6-phosphate. ATP + alpha-D-Glucose <=> ADP + alpha-D-Glucose 6-phosphate (R01786, EC 2.7.1.2). Catalysed by glucokinase: glk (P7228_03530).
Step 2: alpha-D-Glucose 6-phosphate <=> D-Fructose 6-phosphate (R13199, EC 5.3.1.9). Catalysed by glucose-6-phosphate isomerase: pgi (P7228_15050).
Step 3: D-Fructose 6-phosphate => D-Fructose 1,6-bisphosphate. Reaction R00756 or R05805.
Step 4: D-Fructose 1,6-bisphosphate <=> Glycerone phosphate + D-Glyceraldehyde 3-phosphate. Reaction R01068.
Step 5: Glycerone phosphate <=> D-Glyceraldehyde 3-phosphate. Reaction R01015 (tpiA), as in step 1 of module M00002.
Step 6: D-Glyceraldehyde 3-phosphate <=> 3-Phospho-D-glyceroyl phosphate. Reaction R01061 (gap), as in step 2 of module M00002.
Step 7: 3-Phospho-D-glyceroyl phosphate <=> 3-Phospho-D-glycerate. Reaction R01512.
Step 8: 3-Phospho-D-glycerate <=> 2-Phospho-D-glycerate. Reaction R01518 (gpmA), as in step 4 of module M00002.
Step 9: 2-Phospho-D-glycerate <=> Phosphoenolpyruvate. Reaction R00658 (eno), as in step 5 of module M00002.
Step 10: Phosphoenolpyruvate => Pyruvate. Reaction R00200 (pyk), as in step 6 of module M00002.

[Further reactions]
D-Fructose 1,6-bisphosphate => D-Fructose 6-phosphate. D-Fructose 1,6-bisphosphate + H2O <=> D-Fructose 6-phosphate + Orthophosphate (R00762, EC 3.1.3.11). Catalysed by fructose-1,6-bisphosphatase II / sedoheptulose-1,7-bisphosphatase: glpX (P7228_06975).
Pyruvate + Thiamin diphosphate => 2-(alpha-Hydroxyethyl)thiamine diphosphate. Pyruvate + Thiamin diphosphate <=> 2-(alpha-Hydroxyethyl)thiamine diphosphate + CO2 (R00014, EC 1.2.4.1). Catalysed by pyruvate dehydrogenase E1 component subunit alpha: pdhA (P7228_14095).
2-(alpha-Hydroxyethyl)thiamine diphosphate + Enzyme N6-(lipoyl)lysine <=> [Dihydrolipoyllysine-residue acetyltransferase] S-acetyldihydrolipoyllysine + Thiamin diphosphate (R03270, EC 1.2.4.1). Catalysed by pyruvate dehydrogenase E1 component subunit alpha: pdhA.
Enzyme N6-(dihydrolipoyl)lysine <=> Enzyme N6-(lipoyl)lysine. Enzyme N6-(dihydrolipoyl)lysine + NAD+ <=> Enzyme N6-(lipoyl)lysine + NADH + H+ (R07618, EC 1.8.1.4). Catalysed by dihydrolipoyl dehydrogenase: lpdA (P7228_11845), lpdA (P7228_13865).
beta-D-Glucose => beta-D-Glucose 6-phosphate. ATP + beta-D-Glucose <=> ADP + beta-D-Glucose 6-phosphate (R01600, EC 2.7.1.2). Catalysed by glucokinase: glk.
alpha-D-Glucose 6-phosphate <=> beta-D-Glucose 6-phosphate (R02739, EC 5.3.1.9). Catalysed by glucose-6-phosphate isomerase: pgi.
alpha-D-Glucose 6-phosphate <=> beta-D-Fructose 6-phosphate (R02740, EC 5.3.1.9). Catalysed by glucose-6-phosphate isomerase: pgi.
Pyruvate <=> Phosphoenolpyruvate. ATP + Pyruvate + Orthophosphate <=> AMP + Phosphoenolpyruvate + Diphosphate (R00206, EC 2.7.9.1). Catalysed by pyruvate, orthophosphate dikinase: ppdK (P7228_13585).
Acetate => Acetyl-CoA. ATP + Acetate + CoA <=> AMP + Diphosphate + Acetyl-CoA (R00235, EC 6.2.1.1). Catalysed by acetyl-CoA synthetase: acs (P7228_07950).
Ethanol <=> Acetaldehyde. Ethanol + NAD+ <=> Acetaldehyde + NADH + H+ (R00754, EC 1.1.1.1). Catalysed by S-(hydroxymethyl)glutathione dehydrogenase / alcohol dehydrogenase: P7228_10495.

[Modules complete in this genome]
Glycolysis, core module involving three-carbon compounds (M00002)
Gluconeogenesis, oxaloacetate => fructose-6P (M00003)
